Glycerolipid metabolism in Diaphorina citri

Class: Lipid metabolism. Proteins placed by automatic annotation (unreviewed entries).

Member: diacylglycerol kinase (ATP) (EC 2.7.1.107); acylglycerol kinase (EC 2.7.1.94); ceramide kinase (EC 2.7.1.138). Genes: LOC103512207 (A0A1S4EF99)
  1,2-di-(9Z-octadecenoyl)-sn-glycerol + ATP = 1,2-di-(9Z-octadecenoyl)-sn-glycero-3-phosphate + ADP + H(+) [RHEA:40327]
  a 1,2-diacyl-sn-glycerol + ATP = a 1,2-diacyl-sn-glycero-3-phosphate + ADP + H(+) [RHEA:10272]
  a 1-acyl-sn-glycerol + ATP = a 1-acyl-sn-glycero-3-phosphate + ADP + H(+) [RHEA:33747]
  1-(5Z,8Z,11Z,14Z-eicosatetraenoyl)-sn-glycerol + ATP = 1-(5Z,8Z,11Z,14Z-eicosatetraenoyl)-sn-glycero-3-phosphate + ADP + H(+) [RHEA:43328]
  a monoacylglycerol + ATP = a monoacyl-sn-glycero-3-phosphate + ADP + H(+) [RHEA:19293]
  an N-acylsphing-4-enine + ATP = an N-acylsphing-4-enine 1-phosphate + ADP + H(+) [RHEA:17929]
  1-hexadecanoyl-sn-glycerol + ATP = 1-hexadecanoyl-sn-glycero-3-phosphate + ADP + H(+) [RHEA:43308]
  N-(hexanoyl)sphing-4-enine + ATP = N-hexanoylsphing-4-enine 1-phosphate + ADP + H(+) [RHEA:43312]
  2-(5Z,8Z,11Z,14Z-eicosatetraenoyl)-glycerol + ATP = 2-(5Z,8Z,11Z,14Z-eicosatetraenoyl)-sn-glycero-3-phosphate + ADP + H(+) [RHEA:43316]
  1-(9Z-octadecenoyl)-sn-glycerol + ATP = 1-(9Z-octadecenoyl)-sn-glycero-3-phosphate + ADP + H(+) [RHEA:41079]
  a 2-acylglycerol + ATP = a 2-acyl-sn-glycerol 3-phosphate + ADP + H(+) [RHEA:39847]
Other members. Genes: LOC103512085 (A0A1S3D5W4), LOC103512092 (A0A3Q0J3D3)
